One subsystem of allMatrix (Yeast-Species-GEMs, otherchanges), a genome-scale metabolic model of Saccharomyces cerevisiae S288C: 10 reactions and 14 genes.

1. 2-hexaprenyl-6-methoxyphenol monooxygenase, EC 1.14.13.-, 2.1.1.114, 2.1.1.201, 2.1.1.64, 2.7.-.-
   2-hexaprenyl-6-methoxyphenol + oxygen => 2-hexaprenyl-6-methoxy-1,4-benzoquinone + H2O  (mitochondrion)
   Genes: COQ4 [YDR204W] and COQ8 [YGL119W] and COQ6 [YGR255C] and COQ9 [YLR201C] and COQ5 [YML110C] and COQ3 [YOL096C] and CAT5 [YOR125C]
   KEGG R04982; MetaNetX MNXR109268

2. 2-hexaprenyl-6-methoxy-1,4-benzoquinone methyltransferase, EC 1.14.13.-, 2.1.1.114, 2.1.1.201, 2.1.1.64, 2.7.-.-
   2-hexaprenyl-6-methoxy-1,4-benzoquinone + S-adenosyl-L-methionine => 2-hexaprenyl-6-methoxy-3-methyl-1,4-benzoquinone + H+ + S-adenosyl-L-homocysteine  (mitochondrion)
   Genes: COQ4 [YDR204W] and COQ8 [YGL119W] and COQ6 [YGR255C] and COQ9 [YLR201C] and COQ5 [YML110C] and COQ3 [YOL096C] and CAT5 [YOR125C]
   KEGG R04983; MetaNetX MNXR109269

3. quinone oxidoreductase, EC 1.14.13.-, 2.1.1.114, 2.1.1.201, 2.1.1.64, 2.7.-.-
   2-hexaprenyl-6-methoxy-3-methyl-1,4-benzoquinone + H+ + NADH + oxygen => 2-hexaprenyl-5-hydroxy-6-methoxy-3-methyl-1,4-benzoquinone + H2O + NAD  (mitochondrion)
   Genes: COQ4 [YDR204W] and COQ8 [YGL119W] and COQ6 [YGR255C] and COQ9 [YLR201C] and COQ5 [YML110C] and COQ3 [YOL096C] and CAT5 [YOR125C]

4. hexaprenyldihydroxybenzoate methyltransferase, EC 1.14.13.-, 2.1.1.114, 2.1.1.201, 2.1.1.64, 2.7.-.-
   2-hexaprenyl-5-hydroxy-6-methoxy-3-methyl-1,4-benzoquinone + H+ + S-adenosyl-L-methionine => S-adenosyl-L-homocysteine + ubiquinol-6  (mitochondrion)
   Genes: COQ4 [YDR204W] and COQ8 [YGL119W] and COQ6 [YGR255C] and COQ9 [YLR201C] and COQ5 [YML110C] and COQ3 [YOL096C] and CAT5 [YOR125C]

5. hydroxybenzoate octaprenyltransferase, EC 2.5.1.39
   4-hydroxybenzoate + hexaprenyl diphosphate => 3-hexaprenyl-4-hydroxybenzoic acid + diphosphate  (mitochondrion)
   Genes: COQ2 [YNR041C]
   KEGG R05616; MetaNetX MNXR100569

6. S-adenosyl-L-methionine:3-hexaprenyl-4,5-dihydroxylate O-methyltransferase, EC 1.14.13.-, 2.1.1.114, 2.1.1.201, 2.1.1.64, 2.7.-.-
   3-hexaprenyl-4,5-dihydroxybenzoic acid + S-adenosyl-L-methionine => 3-hexaprenyl-4-hydroxy-5-methoxybenzoic acid + H+ + S-adenosyl-L-homocysteine  (mitochondrion)
   Genes: COQ4 [YDR204W] and COQ8 [YGL119W] and COQ6 [YGR255C] and COQ9 [YLR201C] and COQ5 [YML110C] and COQ3 [YOL096C] and CAT5 [YOR125C]
   KEGG R04711; MetaNetX MNXR94862

7. 2-aminoadipate transaminase, EC 2.6.1.39, 2.6.1.57, 2.6.1.7
   2-oxoadipic acid + L-glutamate <=> 2-oxoglutarate + L-2-aminoadipate  (cytoplasm)
   Genes: YER152C or ARO8 [YGL202W] or BNA3 [YJL060W]
   KEGG R01939; MetaNetX MNXR95160

8. phenylalanine transaminase, EC 2.6.1.39, 2.6.1.57
   2-oxoglutarate + L-phenylalanine <=> keto-phenylpyruvate + L-glutamate  (cytoplasm)
   Genes: ARO8 [YGL202W]
   KEGG R00694; MetaNetX MNXR102631

9. tyrosine transaminase, EC 2.6.1.39, 2.6.1.57
   3-(4-hydroxyphenyl)pyruvate + L-glutamate <=> 2-oxoglutarate + L-tyrosine  (cytoplasm)
   Genes: ARO8 [YGL202W]
   KEGG R00734; MetaNetX MNXR105000

10. tryptophan transaminase, EC 2.6.1.39, 2.6.1.57
   2-oxoglutarate + L-tryptophan => indole-3-pyruvate + L-glutamate  (cytoplasm)
   Genes: ARO8 [YGL202W] or Ascoidea_asiatica@Seq_7284 or yHMPu5000034614_Saturnispora_silvae@Seq_1303 or Aspergillus_nidulans@Seq_6797
   KEGG R00684; MetaNetX MNXR104947

Subsystem: Ubiquinone and other terpenoid-quinone biosynthesis